# Multi-process regulation > circadian clock system > evening element regulation > clock factor (REVEILLE)

Organism: Digitaria exilis
Source: MapMan bin assignment (PLAZA 5.0)

Genes assigned to this bin (3):
- Dexi1A01G0023310
- Dexi1B01G0022310
- Dexi4B01G0019840

Identifier: 27.1.6.2
Parent bin: Multi-process regulation > circadian clock system > evening element regulation
